DNA replication - Desulfomicrobium baculatum
KEGG pathway dba03030
Organism: Desulfomicrobium baculatum (Prokaryotes > Bacteria > Thermodesulfobacteriota > Desulfomicrobium)
Genes are placed on KEGG's reference pathway by orthology. The organism may not use every step.
Class: Genetic Information Processing > Replication and repair

A complex network of interacting proteins and enzymes is required for DNA replication. Generally, DNA replication follows a multistep enzymatic pathway. At the DNA replication fork, a DNA helicase (DnaB or MCM complex) precedes the DNA synthetic machinery and unwinds the duplex parental DNA in cooperation with the SSB or RPA. On the leading strand, replication occurs continuously in a 5 to 3 direction, whereas on the lagging strand, DNA replication occurs discontinuously by synthesis and joining of short Okazaki fragments. In prokaryotes, the leading strand replication apparatus consists of a DNA polymerase (pol III core), a sliding clamp (beta), and a clamp loader (gamma delta complex). The DNA primase (DnaG) is needed to form RNA primers. Normally, during replication of the lagging-strand DNA template, an RNA primer is removed either by an RNase H or by the 5 to 3 exonuclease activity of DNA pol I, and the DNA ligase joins the Okazaki fragments. In eukaryotes, three DNA polymerases (alpha, delta, and epsilon) have been identified. DNA primase forms a permanent complex with DNA polymerase alpha. PCNA and RFC function as a clamp and a clamp loader. FEN 1 and RNase H1 remove the RNA from the Okazaki fragments and DNA ligase I joins the DNA.

## Genes
- Dbac_0141: Exonuclease RNase T and DNA polymerase III [K02342; EC 2.7.7.7]
- Dbac_0553: DNA polymerase III, epsilon subunit [K02342; EC 2.7.7.7]
- Dbac_0096: DNA polymerase III, alpha subunit [K02337; EC 2.7.7.7]
- Dbac_0194: DNA polymerase III, subunits gamma and tau [K02343; EC 2.7.7.7]
- Dbac_3018: DNA polymerase III, delta prime subunit, putative [K02341; EC 2.7.7.7]
- Dbac_0055: DNA polymerase III, delta [K02340; EC 2.7.7.7]
- Dbac_3096: DNA polymerase III, beta subunit [K02338; EC 2.7.7.7]
- Dbac_1827: replicative DNA helicase [K02314; EC 5.6.2.3]
- Dbac_2458: DNA primase [K02316; EC 2.7.7.101]
- Dbac_0325: single-strand binding protein [K03111]
- Dbac_0262: Ribonuclease H [K03469; EC 3.1.26.4]
- Dbac_3310: Ribonuclease H [K03470; EC 3.1.26.4]
- Dbac_2078: DNA ligase (NAD(+)) [K01972; EC 6.5.1.2]
